Leading strand synthesis

Organism: Corchorus olitorius
Source: Plant Reactome R-COL-9675815

Inferred computationally, by protein orthology, from the curated rice pathway; names of forms and residue numbers follow that pathway's proteins.

Parent pathway: DNA strand Elongation

Steps in order:

(1) Binding of RFC
Inputs: RNA primer:origin duplex:DNA primer + RFC heteropentamer
Outputs: RFC heteropentamer:RNA primer:DNA primer:origin duplex
Takes place in: nucleoplasm
Where:
  RNA primer:origin duplex:DNA primer = complex of DNA primer, RNA primer:origin duplex:DNA polymerase alpha:primase complex
  RNA primer:origin duplex:DNA polymerase alpha:primase complex = complex of RNA primer, origin of replication, DNA polymerase alpha:primase
  DNA polymerase alpha:primase = complex of A0A1R3K4F7, Ghost homologue of POLA2, Ghost homologue of POLA3, Ghost homologue of POLA4
  RFC heteropentamer = complex of A0A1R3JI53, A0A1R3KVW6, Homologues of RFC3, A0A1R3KRF6, Homologues of RFC5
  Homologues of RFC3 = any of A0A1R3FXV0, A0A1R3FXV5
  Homologues of RFC5 = any of A0A1R3HJD4, A0A1R3JER1
  RFC heteropentamer:RNA primer:DNA primer:origin duplex = complex of RFC heteropentamer, RNA primer:origin duplex:DNA primer
Follows, from another pathway: Synthesis of 20 nucelotide primer at origin (in DNA replication Initiation)
Followed by: step 2

(2) Formation of sliding clamp
Inputs: RFC heteropentamer:RNA primer:DNA primer:origin duplex + PCNA homotrimer + ATP
Outputs: ADP + RFC heteropentamer:RNA primer:DNA primer:origin duplex:PCNA homotrimer
Takes place in: nucleoplasm
Where:
  PCNA homotrimer = complex of 3 A0A1R3J6S1
  RFC heteropentamer:RNA primer:DNA primer:origin duplex:PCNA homotrimer = complex of RFC heteropentamer, RNA primer:origin duplex:DNA primer, PCNA homotrimer
Followed by: step 3

(3) Dissociation of RFC after sliding clamp formation
Inputs: RFC heteropentamer:RNA primer:DNA primer:origin duplex:PCNA homotrimer
Outputs: RFC heteropentamer + RNA primer:DNA primer:origin duplex:PCNA homotrimer
Takes place in: nucleoplasm
Where:
  RNA primer:DNA primer:origin duplex:PCNA homotrimer = complex of RNA primer:origin duplex:DNA primer, PCNA homotrimer
Followed by: step 4

(4) Formation of Processive complex
Inputs: RNA primer:DNA primer:origin duplex:PCNA homotrimer + DNA polymerase delta tetramer
Outputs: Processive complex
Takes place in: nucleoplasm
Where:
  DNA polymerase delta tetramer = complex of A0A1R3KBI0, A0A1R3GPC0, Ghost homologue of POLD3, Ghost homologue of POLD4
  Processive complex = complex of DNA polymerase delta tetramer, RNA primer:DNA primer:origin duplex:PCNA homotrimer
Leads on, in another pathway, to: Formation of Okazaki fragments (in Lagging strand synthesis)

Members (11): A0A1R3FXV0, A0A1R3FXV5, A0A1R3GPC0, A0A1R3HJD4, A0A1R3J6S1, A0A1R3JER1, A0A1R3JI53, A0A1R3K4F7, A0A1R3KBI0, A0A1R3KRF6, A0A1R3KVW6